A KEGG organism pathway
Organism: Thermomonas brevis (Prokaryotes > Bacteria > other Gammaproteobacteria > Thermomonas)
Genes are placed on KEGG's reference pathway by orthology. The organism may not use every step.

## Reactions
* 2,5-Dichloro-carboxymethylenebut-2-en-4-olide => 2,5-Dichloro-4-oxohex-2-enedioate. 2,5-Dichloro-carboxymethylenebut-2-en-4-olide + H2O <=> 2,5-Dichloro-4-oxohex-2-enedioate (R06835, EC 3.1.1.45). Catalysed by carboxymethylenebutenolidase: H9L17_03530.
* cis-2-Chloro-4-carboxymethylenebut-2-en-1,4-olide => 2-Chloromaleylacetate. cis-2-Chloro-4-carboxymethylenebut-2-en-1,4-olide + H2O <=> 2-Chloromaleylacetate (R05511, EC 3.1.1.45). Catalysed by carboxymethylenebutenolidase: H9L17_03530.
* trans-4-Carboxymethylenebut-2-en-4-olide => 2-Maleylacetate. trans-4-Carboxymethylenebut-2-en-4-olide + H2O <=> 2-Maleylacetate (R06838, EC 3.1.1.45). Catalysed by carboxymethylenebutenolidase: H9L17_03530.
* cis-4-Carboxymethylenebut-2-en-4-olide => 2-Maleylacetate. cis-4-Carboxymethylenebut-2-en-4-olide + H2O <=> 2-Maleylacetate (R03893, EC 3.1.1.45). Catalysed by carboxymethylenebutenolidase: H9L17_03530.
* Protoanemonin => cis-Acetylacrylate. Protoanemonin + H2O <=> cis-Acetylacrylate (R05510, EC 3.1.1.45). Catalysed by carboxymethylenebutenolidase: H9L17_03530.
* 2,3,5-Trichlorodienelactone => 2,3,5-Trichloromaleylacetate. 2,3,5-Trichlorodienelactone + H2O <=> 2,3,5-Trichloromaleylacetate (R09136, EC 3.1.1.45). Catalysed by carboxymethylenebutenolidase: H9L17_03530.

The pathway described above: Chlorocyclohexane and chlorobenzene degradation - Thermomonas brevis
KEGG pathway tbv00361
Class: Metabolism > Xenobiotics biodegradation and metabolism
